Pathway: Pyrimidine metabolism - Pendulispora brunnea
KEGG pathway pbru00240
Organism: Pendulispora brunnea (Prokaryotes > Bacteria > Myxococcota > Pendulispora)
The steps and any description are KEGG's general ones. This genome's genes are matched to them by orthology.
Only part of this genome's gene assignments is listed here.
Class: Metabolism > Nucleotide metabolism

Pyrimidine degradation, uracil => beta-alanine, thymine => 3-aminoisobutanoate (module M00046, complete in this genome)
1. Uracil <=> 5,6-Dihydrouracil. 5,6-Dihydrouracil + NAD+ <=> Uracil + NADH + H+ (R00977, EC 1.3.1.1). Catalysed by dihydropyrimidine dehydrogenase (NAD+) subunit PreA: preA (LZC95_20545), preA (LZC95_43405).
2. 5,6-Dihydrouracil <=> 3-Ureidopropionate. 5,6-Dihydrouracil + H2O <=> 3-Ureidopropionate (R02269, EC 3.5.2.2). Catalysed by dihydropyrimidinase: hydA (LZC95_20555).
3. 3-Ureidopropionate => beta-Alanine. Reaction R00905.
4. New starting compound: Thymine <=> (R)-5,6-Dihydrothymine. (R)-5,6-Dihydrothymine + NAD+ <=> Thymine + NADH + H+ (R11026, EC 1.3.1.1). Catalysed by dihydropyrimidine dehydrogenase (NAD+) subunit PreA: preA.
5. (R)-5,6-Dihydrothymine <=> (R)-3-Ureidoisobutyrate. (R)-5,6-Dihydrothymine + H2O <=> (R)-3-Ureidoisobutyrate (R03055, EC 3.5.2.2). Catalysed by dihydropyrimidinase: hydA.
6. (R)-3-Ureidoisobutyrate => (R)-3-Amino-2-methylpropanoate. Reaction R04666.

Pyrimidine deoxyribonucleotide biosynthesis, UDP => dTTP (module M00938, complete in this genome)
1. UDP => dUDP. Reaction R02018.
2. dUDP <=> dUTP. ATP + dUDP <=> ADP + dUTP (R02331, EC 2.7.4.6). Catalysed by nucleoside-diphosphate kinase: ndk (LZC95_12325).
3. dUTP => dUMP. dUTP + H2O <=> dUMP + Diphosphate (R02100, EC 3.6.1.23). Catalysed by dUTP diphosphatase: dut (LZC95_20750).
4. dUMP => dTMP. Reaction R02101 or R06613.
5. dTMP => dTDP. ATP + dTMP <=> ADP + dTDP (R02094, EC 2.7.4.9). Catalysed by dTMP kinase: tmk (LZC95_24925).
6. dTDP <=> dTTP. ATP + dTDP <=> ADP + dTTP (R02093, EC 2.7.4.6). Catalysed by nucleoside-diphosphate kinase: ndk.

Pyrimidine ribonucleotide biosynthesis, UMP => UDP/UTP,CDP/CTP (module M00052, partly present)
1. UMP <=> UDP. ATP + UMP <=> ADP + UDP (R00158, EC 2.7.4.22). Catalysed by uridylate kinase: pyrH (LZC95_46995).
2. UDP <=> UTP. ATP + UDP <=> ADP + UTP (R00156, EC 2.7.4.6). Catalysed by nucleoside-diphosphate kinase: ndk.
3. UTP => CTP. Reaction R00571 or R00573.
4. CTP <=> CDP. ATP + CDP <=> ADP + CTP (R00570, EC 2.7.4.6). Catalysed by nucleoside-diphosphate kinase: ndk.

Further reactions
- L-Glutamine => Carbamoyl phosphate. 2 ATP + L-Glutamine + HCO3- + H2O <=> 2 ADP + Orthophosphate + L-Glutamate + Carbamoyl phosphate (R00575, EC 6.3.5.5). Catalysed by carbamoyl-phosphate synthase large subunit: carB (LZC95_42420); carbamoyl-phosphate synthase small subunit: carA (LZC95_16000).
- Orotate + 5-Phospho-alpha-D-ribose 1-diphosphate <=> Orotidine 5'-phosphate. Orotidine 5'-phosphate + Diphosphate <=> Orotate + 5-Phospho-alpha-D-ribose 1-diphosphate (R01870, EC 2.4.2.10). Catalysed by orotate phosphoribosyltransferase: pyrE (LZC95_45740).
- Orotidine 5'-phosphate => UMP. Orotidine 5'-phosphate <=> UMP + CO2 (R00965, EC 4.1.1.23). Catalysed by orotidine-5'-phosphate decarboxylase: pyrF (LZC95_22865).
- Uridine => UMP. ATP + Uridine <=> ADP + UMP (R00964, EC 2.7.1.48). Catalysed by uridine kinase: udk (LZC95_40990).
- Uridine => UMP. UTP + Uridine <=> UDP + UMP (R00967). Catalysed by uridine kinase: udk.
- Uridine => UMP. GTP + Uridine <=> GDP + UMP (R00968, EC 2.7.1.48). Catalysed by uridine kinase: udk.
- Uridine => UMP. ITP + Uridine <=> IDP + UMP (R00970). Catalysed by uridine kinase: udk.
- Uridine => UMP. dGTP + Uridine <=> dGDP + UMP (R01880). Catalysed by uridine kinase: udk.
- Uridine => UMP. dTTP + Uridine <=> dTDP + UMP (R02097). Catalysed by uridine kinase: udk.
- Uridine => UMP. dCTP + Uridine <=> dCDP + UMP (R02327). Catalysed by uridine kinase: udk.
- Uridine => UMP. dUTP + Uridine <=> dUDP + UMP (R02332). Catalysed by uridine kinase: udk.
- dUMP => dUDP. ATP + dUMP <=> ADP + dUDP (R02098, EC 2.7.4.9). Catalysed by dTMP kinase: tmk.
- dTTP => dTMP. dTTP + H2O <=> dTMP + Diphosphate (R11323, EC 3.6.1.9). Catalysed by nucleoside triphosphate diphosphatase: mazG (LZC95_17975).
- UTP => UMP. UTP + H2O <=> UMP + Diphosphate (R00662, EC 3.6.1.9). Catalysed by nucleoside triphosphate diphosphatase: mazG.
- CTP => CMP. CTP + H2O <=> CMP + Diphosphate (R00515, EC 3.6.1.9). Catalysed by nucleoside triphosphate diphosphatase: mazG.
- Cytidine => CMP. ATP + Cytidine <=> ADP + CMP (R00513, EC 2.7.1.48). Catalysed by uridine kinase: udk.
- Cytidine => CMP. UTP + Cytidine <=> UDP + CMP (R00516). Catalysed by uridine kinase: udk.
- CMP <=> CDP. ATP + CMP <=> ADP + CDP (R00512, EC 2.7.4.25). Catalysed by CMP/dCMP kinase: cmk (LZC95_23805).
- dCDP <=> dCTP. ATP + dCDP <=> ADP + dCTP (R02326, EC 2.7.4.6). Catalysed by nucleoside-diphosphate kinase: ndk.
- dCMP <=> dCDP. ATP + dCMP <=> ADP + dCDP (R01665, EC 2.7.4.25). Catalysed by CMP/dCMP kinase: cmk.
- 2'-Deoxy-5-hydroxymethylcytidine-5'-diphosphate => 2'-Deoxy-5-hydroxymethylcytidine-5'-triphosphate. 2'-Deoxy-5-hydroxymethylcytidine-5'-diphosphate + ATP <=> 2'-Deoxy-5-hydroxymethylcytidine-5'-triphosphate + ADP (R00139, EC 2.7.4.6). Catalysed by nucleoside-diphosphate kinase: ndk.
- Deoxycytidine => Deoxyuridine. Deoxycytidine + H2O <=> Deoxyuridine + Ammonia (R02485, EC 3.5.4.5). Catalysed by cytidine deaminase: cdd (LZC95_52930).
- Cytidine => CMP. GTP + Cytidine <=> GDP + CMP (R00517, EC 2.7.1.48). Catalysed by uridine kinase: udk.
- Cytidine => CMP. dATP + Cytidine <=> dADP + CMP (R01548). Catalysed by uridine kinase: udk.
- Cytidine => Uridine. Cytidine + H2O <=> Uridine + Ammonia (R01878, EC 3.5.4.5). Catalysed by cytidine deaminase: cdd.
- Cytidine => CMP. dGTP + Cytidine <=> dGDP + CMP (R02091). Catalysed by uridine kinase: udk.
- Cytidine => CMP. dCTP + Cytidine <=> dCDP + CMP (R02371). Catalysed by uridine kinase: udk.
- Cytidine => CMP. dUTP + Cytidine <=> dUDP + CMP (R02372). Catalysed by uridine kinase: udk.

Modules complete in this genome
- Pyrimidine degradation, uracil => beta-alanine, thymine => 3-aminoisobutanoate (M00046)
- Pyrimidine deoxyribonucleotide biosynthesis, UDP => dTTP (M00938)
